Organism: Rhizobium johnstonii 3841. Proteins placed by automatic annotation (unreviewed entries).

Member: D-alanine--D-alanine ligase (EC 6.3.2.4). Genes: ddlB (RL3301, Q1ME39), ddlA (RL2801, Q1MFI3)
  2 D-alanine + ATP = D-alanyl-D-alanine + ADP + phosphate + H(+) [RHEA:11224]
Member: glutamate racemase (EC 5.1.1.3). Genes: murI (RL2627, Q1MG08)
  L-glutamate = D-glutamate [RHEA:12813]
Member: UDP-N-acetylmuramoyl-L-alanyl-D-glutamate--2,6-diaminopimelate ligase (EC 6.3.2.13). Genes: murE (RL3312, Q1ME28)
  UDP-N-acetyl-alpha-D-muramoyl-L-alanyl-D-glutamate + meso-2,6-diaminopimelate + ATP = UDP-N-acetyl-alpha-D-muramoyl-L-alanyl-gamma-D-glutamyl-meso-2,6-diaminopimelate + ADP + phosphate + H(+) [RHEA:23676]
Member: peptidoglycan glycosyltransferase (EC 2.4.99.28). Genes: pRL110261 (Q1M6C6), pRL110012 (Q1M725), RL1743 (Q1MIH2), pbpF (RL1393, Q1MJH0), RL0153 (Q1MN10)
  [GlcNAc-(1->4)-Mur2Ac(oyl-L-Ala-gamma-D-Glu-L-Lys-D-Ala-D-Ala)](n)-di-trans,octa-cis-undecaprenyl diphosphate + beta-D-GlcNAc-(1->4)-Mur2Ac(oyl-L-Ala-gamma-D-Glu-L-Lys-D-Ala-D-Ala)-di-trans,octa-cis-undecaprenyl diphosphate = [GlcNAc-(1->4)-Mur2Ac(oyl-L-Ala-gamma-D-Glu-L-Lys-D-Ala-D-Ala)](n+1)-di-trans,octa-cis-undecaprenyl diphosphate + di-trans,octa-cis-undecaprenyl diphosphate + H(+) [RHEA:23708]
Member: UDP-N-acetylmuramoyl-tripeptide--D-alanyl-D-alanine ligase (EC 6.3.2.10). Genes: murF (RL3311, Q1ME29)
  D-alanyl-D-alanine + UDP-N-acetyl-alpha-D-muramoyl-L-alanyl-gamma-D-glutamyl-meso-2,6-diaminopimelate + ATP = UDP-N-acetyl-alpha-D-muramoyl-L-alanyl-gamma-D-glutamyl-meso-2,6-diaminopimeloyl-D-alanyl-D-alanine + ADP + phosphate + H(+) [RHEA:28374]
Other members. Genes: pRL120340 (Q1M4C0), pRL110015 (Q1M722), pRL90118 (Q1M8T8), RL4558 (Q1MAJ6), RL4356 (Q1MB42), RL3834 (Q1MCK6), RL3342 (Q1MDZ8), RL2700 (Q1MFT4), dacF (RL2477, Q1MGF7), RL1845 (Q1MI70), RL1724 (Q1MIJ1), RL1618A (Q1MIU6), RL1458 (Q1MJA7), RL1297 (Q1MJR7), RL1296 (Q1MJR8), RL0870 (Q1MKY8), RL0869 (Q1MKY9), mviN (RL0404, Q1MMA7), RL0055 (Q1MNA9)

Pathway: peptidoglycan biosynthesis (cell wall biogenesis) in Rhizobium johnstonii 3841.
